A KEGG organism pathway
Organism: Fusobacterium necrophorum subsp. funduliforme (Prokaryotes > Bacteria > Fusobacteriota > Fusobacterium)
Derived from the reference map by orthology, which does not show that the pathway is active here.

Reactions:
- L-Histidine <=> D-Histidine (R12313, EC 5.1.1.24). Catalysed by histidine racemase: BSQ88_10095.
- L-Alanine <=> D-Alanine (R00401, EC 5.1.1.1). Catalysed by alanine racemase: alr (BSQ88_00720), BSQ88_09435.
- D-Alanine => D-Alanyl-D-alanine. ATP + 2 D-Alanine <=> ADP + Orthophosphate + D-Alanyl-D-alanine (R01150, EC 6.3.2.4). Catalysed by D-alanine-D-alanine ligase: BSQ88_00380.
- D-Glutamine => D-Glutamate. D-Glutamine + H2O <=> D-Glutamate + Ammonia (R01579, EC 3.5.1.2). Catalysed by glutaminase: glsA (BSQ88_10005).
- D-Glutamate => UDP-N-acetylmuramoyl-L-alanyl-D-glutamate. ATP + UDP-N-acetylmuramoyl-L-alanine + D-Glutamate <=> ADP + Orthophosphate + UDP-N-acetylmuramoyl-L-alanyl-D-glutamate (R02783, EC 6.3.2.9). Catalysed by UDP-N-acetylmuramoylalanine--D-glutamate ligase: murD (BSQ88_00360).
- L-Glutamate <=> D-Glutamate (R00260, EC 5.1.1.3). Catalysed by glutamate racemase: murI (BSQ88_05085).
- LL-2,6-Diaminoheptanedioate <=> meso-2,6-Diaminoheptanedioate (R02735, EC 5.1.1.7). Catalysed by diaminopimelate epimerase: BSQ88_07725.
- D-Lysine <=> (2R,5S)-2,5-Diaminohexanoate (R02852, EC 5.4.3.3). Catalysed by beta-lysine 5,6-aminomutase alpha subunit: BSQ88_03875; beta-lysine 5,6-aminomutase beta subunit: BSQ88_03880.

This pathway is D-Amino acid metabolism - Fusobacterium necrophorum subsp. funduliforme.
KEGG pathway fnf00470
Class: Metabolism > Metabolism of other amino acids
